Organism: Cucumis sativus L.
Source: MapMan bin assignment (PLAZA 5.0)

Genes assigned to this bin (1):
- CsaV3_4G035570

MapMan bin: Chromatin organisation > post-translational histone modification > histone deacetylation > HD1 histone deacetylase family > class-III histone deacetylase
Identifier: 12.3.2.1.3
Parent bin: Chromatin organisation > post-translational histone modification > histone deacetylation > HD1 histone deacetylase family
